One subsystem of EMBL GEMs Gordonia westfalica DSM 44215, a genome-scale metabolic model of Gordonia westfalica DSM 44215: 8 reactions and 16 genes.
The model file names no subsystems; reactions are grouped by the subsystem or pathway that their identifiers have in BiGG, VMH, KEGG or MetaCyc, so a group may be only a fragment of its pathway.

1. Alanyl aminopeptidase (cys-gly), EC 3.4.13.18
   Cys-Gly + H2O -> L-Cysteine + Glycine  (cytosol)
   Genes: WP_074849289.1 or WP_074849399.1

2. Cysteine Desulfhydrase, EC 4.4.1.8
   L-Cysteine + H2O -> Hydrogen sulfide + Ammonium + Pyruvate  (cytosol)
   Genes: WP_074852888.1

3. Cysteine synthase, EC 2.5.1.65
   O-Acetyl-L-serine + Hydrogen sulfide -> Acetate + L-Cysteine + H+  (cytosol)
   Genes: WP_005180004.1 or WP_074850046.1 or WP_074851183.1

4. Sulfate adenyltransferase, EC 2.7.7.4
   ATP + GTP + H2O + Sulfate -> Adenosine 5'-phosphosulfate + GDP + Phosphate + Diphosphate  (cytosol)
   Genes: WP_005199938.1 or (WP_074851307.1 and WP_099047908.1)

5. Adenylyl-sulfate kinase, EC 2.7.1.25
   Adenosine 5'-phosphosulfate + ATP -> ADP + H+ + 3'-Phosphoadenylyl sulfate  (cytosol)
   Genes: WP_074851017.1 or (WP_074851307.1 and WP_099047908.1)

6. Phosphoadenylyl-sulfate reductase (thioredoxin), EC 1.8.4.8
   3'-Phosphoadenylyl sulfate + Reduced thioredoxin -> 2 H+ + Adenosine 3',5'-bisphosphate + Sulfite + Oxidized thioredoxin  (cytosol)
   Genes: WP_006361161.1 or WP_074849206.1 or WP_074849553.1

7. 3',5'-bisphosphate nucleotidase, EC 3.1.3.7
   H2O + Adenosine 3',5'-bisphosphate -> AMP + Phosphate  (cytosol)
   Genes: WP_005197963.1 or WP_074850790.1 or WP_074851305.1

8. Serine O-acetyltransferase, EC 2.3.1.30
   Acetyl-CoA + L-Serine <-> O-Acetyl-L-serine + CoA  (cytosol)

Genes: WP_074851017.1, WP_074851307.1, WP_099047908.1, WP_074849289.1, WP_074849399.1, WP_005197963.1, WP_074850790.1, WP_074851305.1, WP_074852888.1, WP_005180004.1, WP_074850046.1, WP_074851183.1, WP_006361161.1, WP_074849206.1, WP_074849553.1, WP_005199938.1

Subsystem: Cysteine Metabolism